Organism: Faunimonas pinastri. Proteins placed by automatic annotation (unreviewed entries).

Member: 3-deoxy-8-phosphooctulonate synthase (EC 2.5.1.55). Genes: kdsA (SAMN05216548_11539, A0A1H9NA35)
  D-arabinose 5-phosphate + phosphoenolpyruvate + H2O = 3-deoxy-alpha-D-manno-2-octulosonate-8-phosphate + phosphate [RHEA:14053]

Pathway: lipopolysaccharide biosynthesis (bacterial outer membrane biogenesis) in Faunimonas pinastri.
